One subsystem of EMBL GEMs Rubritepida flocculans DSM 14296, a genome-scale metabolic model of Rubritepida flocculans DSM 14296: 50 reactions and 40 genes.
The model file names no subsystems; reactions are grouped by the subsystem or pathway that their identifiers have in BiGG, VMH, KEGG or MetaCyc, so a group may be only a fragment of its pathway.

1. 2 Phosphoglycolate transport inout via proton symport
   H+ [extracellular space] + 2-Phosphoglycolate [extracellular space] <=> 2-Phosphoglycolate [cytosol] + H+ [cytosol]

2. 3  AMP transport inout via proton symport
   3'-AMP [extracellular space] + H+ [extracellular space] <=> H+ [cytosol] + 3'-AMP [cytosol]

3. 3  CMP transport in via proton symport
   3'-cmp [extracellular space] + H+ [extracellular space] <=> H+ [cytosol] + 3'-cmp [cytosol]

4. Guanosine 3  phsophate transport inout via proton symport
   3'-GMP [extracellular space] + H+ [extracellular space] <=> H+ [cytosol] + 3'-GMP [cytosol]

5. 3  UMP transport in via proton symport
   3'-UMP [extracellular space] + H+ [extracellular space] <=> H+ [cytosol] + 3'-UMP [cytosol]

6. 4-hydroxy-L-threonine transport
   4-Hydroxy-L-threonine [extracellular space] <=> 4-Hydroxy-L-threonine [periplasm]
   Genes: WP_027283266.1

7. 4 aminobenzoate extracellular to cytosol
   4-Aminobenzoate [extracellular space] <=> 4-Aminobenzoate [cytosol]

8. Adenosine transport in via proton symport
   Adenosine [extracellular space] + H+ [extracellular space] => Adenosine [cytosol] + H+ [cytosol]
   Genes: WP_027284471.1

9. L-arabinose transport via ABC system, EC 3.6.3.17
   ATP [cytosol] + H2O [cytosol] + L-Arabinose [extracellular space] => ADP [cytosol] + L-Arabinose [cytosol] + H+ [cytosol] + Phosphate [cytosol]

10. Calcium efflux  via ABC system, EC 3.6.3, 3.6.3.8
   ATP [cytosol] + Calcium [cytosol] + H2O [cytosol] => ADP [cytosol] + H+ [cytosol] + Phosphate [cytosol] + Calcium [extracellular space]
   Genes: WP_051212959.1

11. Calcium transport inout via proton antiporter
   Calcium [cytosol] + H+ [extracellular space] <=> H+ [cytosol] + Calcium [extracellular space]
   Genes: WP_027284974.1

12. Cadmium transport out via ABC system, EC 3.6.3.46
   ATP [cytosol] + Cadmium [cytosol] + H2O [cytosol] => ADP [cytosol] + H+ [cytosol] + Phosphate [cytosol] + Cadmium [extracellular space]

13. Choline sulfate transport in via ABC system
   ATP [cytosol] + H2O [cytosol] + Choline sulfate [extracellular space] => ADP [cytosol] + H+ [cytosol] + Phosphate [cytosol] + Choline sulfate [cytosol]

14. Citrate transport in via Zn complex
   Citrate [extracellular space] + H+ [extracellular space] + Zinc [extracellular space] => Citrate [cytosol] + H+ [cytosol] + Zinc [cytosol]

15. COAt
   CoA [extracellular space] <=> CoA [cytosol]

16. Copper export via ATPase, EC 3.6.3.4
   ATP [cytosol] + Cu2+ [cytosol] + H2O [cytosol] => ADP [cytosol] + H+ [cytosol] + Phosphate [cytosol] + Cu2+ [extracellular space]
   Genes: WP_027286214.1 or WP_084603045.1

17. Cytidine transport in via proton symport
   Cytidine [extracellular space] + H+ [extracellular space] => Cytidine [cytosol] + H+ [cytosol]
   Genes: WP_027284471.1

18. Dodecanoate transport via proton symport
   Dodecanoate (n-C12:0) [periplasm] + H+ [periplasm] => Dodecanoate (n-C12:0) [cytosol] + H+ [cytosol]

19. 1-deoxy-d-xyluose transport
   1-deoxy-D-xylulose [extracellular space] <=> 1-deoxy-D-xylulose [periplasm]
   Genes: WP_027283266.1

20. Iron (II) transport via ABC system
   ATP [cytosol] + H2O [cytosol] + Fe2+ [extracellular space] => ADP [cytosol] + Fe2+ [cytosol] + H+ [cytosol] + Phosphate [cytosol]
   Genes: WP_027284770.1 or WP_051212482.1

21. Iron (III) transport via ABC system, EC 3.6.3.30
   ATP [cytosol] + H2O [cytosol] + Fe3+ [extracellular space] => ADP [cytosol] + Fe3+ [cytosol] + H+ [cytosol] + Phosphate [cytosol]
   Genes: WP_051212482.1 or (WP_027285853.1 and WP_027285854.1 and WP_037301859.1)

22. Ferric iron uptake, plasma membrane
   Fe3+ [extracellular space] => Fe3+ [cytosol]
   Genes: WP_027286204.1

23. D-fructose transport in via proton symport (periplasm)
   D-Fructose [periplasm] + H+ [periplasm] => D-Fructose [cytosol] + H+ [cytosol]

24. D-galactose transport via ABC system, EC 3.6.3.17
   ATP [cytosol] + H2O [cytosol] + D-Galactose [extracellular space] => ADP [cytosol] + D-Galactose [cytosol] + H+ [cytosol] + Phosphate [cytosol]

25. Na+/glutamate symport
   L-Glutamate [extracellular space] + Sodium [extracellular space] => L-Glutamate [cytosol] + Sodium [cytosol]
   Genes: WP_051212279.1

26. Glycine transport via ABC system
   ATP [cytosol] + H2O [cytosol] + Glycine [periplasm] => ADP [cytosol] + Glycine [cytosol] + H+ [cytosol] + Phosphate [cytosol]
   Genes: WP_027283635.1 and WP_027283636.1 and WP_027283637.1 and WP_027283945.1

27. Glycine betaine transport via proton symport, reversible
   Glycine betaine [extracellular space] + H+ [extracellular space] <=> Glycine betaine [cytosol] + H+ [cytosol]

28. Sn-Glycerol 3-phosphate transport via ABC system, EC 3.6.3.20
   ATP [cytosol] + H2O [cytosol] + Glycerol 3-phosphate [extracellular space] => ADP [cytosol] + Glycerol 3-phosphate [cytosol] + H+ [cytosol] + Phosphate [cytosol]
   Genes: WP_027283560.1 and WP_027283562.1 and WP_027283563.1 and WP_084602533.1

29. Hexadecanoate transport via proton symport
   H+ [periplasm] + Hexadecanoate (n-C16:0) [periplasm] => H+ [cytosol] + Hexadecanoate (n-C16:0) [cytosol]

30. Hexanesulfonate transport via ABC system
   ATP [cytosol] + H2O [cytosol] + Hexanesulfonate [extracellular space] => ADP [cytosol] + H+ [cytosol] + Phosphate [cytosol] + Hexanesulfonate [cytosol]

31. Ydroxyphenylacetate transport in via proton symporter
   H+ [extracellular space] + 4-Hydroxyphenylacetate [extracellular space] <=> H+ [cytosol] + 4-Hydroxyphenylacetate [cytosol]

32. Potassium ABC transporter, EC 3.6.3.12
   ATP [cytosol] + H2O [cytosol] + Potassium [extracellular space] => ADP [cytosol] + H+ [cytosol] + Potassium [cytosol] + Phosphate [cytosol]
   Genes: WP_027285830.1 and WP_027285832.1 and WP_084602926.1

33. L lysine transport out via proton antiport reversible
   L-Lysine [cytosol] + H+ [extracellular space] => H+ [cytosol] + L-Lysine [extracellular space]
   Genes: WP_027284936.1

34. D malate transport in via proton symport
   H+ [extracellular space] + D-Malate [extracellular space] => H+ [cytosol] + D-Malate [cytosol]

35. MAN1P transport inout via proton symport
   H+ [extracellular space] + D-Mannose 1-phosphate [extracellular space] <=> H+ [cytosol] + D-Mannose 1-phosphate [cytosol]

36. Magnesium transport via ABC system, EC 3.6.3.2
   ATP [cytosol] + H2O [cytosol] + Magnesium [extracellular space] => ADP [cytosol] + H+ [cytosol] + Magnesium [cytosol] + Phosphate [cytosol]
   Genes: WP_027284850.1

37. Magnesium transport in/out via permease (no H+)
   Magnesium [extracellular space] => Magnesium [cytosol]
   Genes: WP_027285437.1

38. Manganese transport via ABC system, EC 3.6.3.35
   ATP [cytosol] + H2O [cytosol] + Mn2+ [extracellular space] => ADP [cytosol] + H+ [cytosol] + Mn2+ [cytosol] + Phosphate [cytosol]
   Genes: WP_027285391.1 and WP_027285392.1 and WP_037301478.1 and WP_051213026.1

39. Nickel transport via ABC system, EC 3.6.3.24
   ATP [cytosol] + H2O [cytosol] + Nickel [extracellular space] => ADP [cytosol] + H+ [cytosol] + Nickel [cytosol] + Phosphate [cytosol]

40. Nitrate transport in via proton symport
   Nitrate [cytosol] + H+ [extracellular space] => H+ [cytosol] + Nitrate [extracellular space]

41. O-antigen unit (O5) translocase
   H+ [periplasm] + Undecaprenyl diphosphate galactose-rhamnose-mannose-abequose-acetyl [cytosol] => H+ [cytosol] + Undecaprenyl diphosphate galactose-rhamnose-mannose-abequose-acetyl [periplasm]

42. O-antigen unit (O5) translocase
   Undecaprenyl diphosphate galactose-rhamnose-mannose-abequose-acetyl [periplasm] => Undecaprenyl diphosphate galactose-rhamnose-mannose-abequose-acetyl [extracellular space]

43. Octadecanoate transport via proton symport
   H+ [periplasm] + Octadecanoate (n-C18:0) [periplasm] => H+ [cytosol] + Octadecanoate (n-C18:0) [cytosol]
   Genes: WP_027283169.1

44. Octadecenoate transport via proton symport
   H+ [periplasm] + Octadecenoate (n-C18:1) [periplasm] => H+ [cytosol] + Octadecenoate (n-C18:1) [cytosol]
   Genes: WP_027283169.1

45. Pdima translocase
   Phthiocerol dimycocerosate A (Mtb) [cytosol] => Phthiocerol dimycocerosate A (Mtb) [extracellular space]

46. Phosphate transport via ABC system, EC 3.6.3.27
   ATP [cytosol] + H2O [cytosol] + Phosphate [extracellular space] => ADP [cytosol] + H+ [cytosol] + 2 Phosphate [cytosol]
   Genes: WP_027283720.1 and WP_027283721.1 and WP_037299843.1 and WP_084602552.1

47. Putrescine transport via ABC system, EC 3.6.3.31
   ATP [cytosol] + H2O [cytosol] + Putrescine [extracellular space] => ADP [cytosol] + H+ [cytosol] + Phosphate [cytosol] + Putrescine [cytosol]
   Genes: WP_027284839.1 and WP_027284840.1 and WP_027284841.1 and WP_084602689.1

48. Sulfur diffusion
   Sulfur [extracellular space] <=> Sulfur [cytosol]
   Genes: none (spontaneous)

49. Tartrate/succinate antiporter
   Succinate [cytosol] + L-tartrate [extracellular space] <=> L-tartrate [cytosol] + Succinate [extracellular space]

50. Thymidine transport in via proton symport
   H+ [extracellular space] + Thymidine [extracellular space] => H+ [cytosol] + Thymidine [cytosol]
   Genes: WP_027284471.1

Subsystem: Transport